Protein translocation > endoplasmic reticulum > co-translational insertion system > SRP (signal recognition particle) complex > component SRP14
Aegilops tauschii, MapMan bin assignment (PLAZA 5.0)

Identifier: 23.3.1.1.4
Parent bin: Protein translocation > endoplasmic reticulum > co-translational insertion system > SRP (signal recognition particle) complex

Genes assigned to this bin (2):
- AET3Gv20277100
- AET7Gv20546400
